Organism: Beta vulgaris
Source: MapMan bin assignment (PLAZA 5.0)

Genes assigned to this bin (1):
- EL10Ac9g21103

MapMan bin: Lipid metabolism > sphingolipid biosynthesis > ceramide synthase (LOH)
Identifier: 5.4.6
Parent bin: Lipid metabolism > sphingolipid biosynthesis
